A KEGG organism pathway
Organism: Coturnix japonica (Japanese quail) (Eukaryotes > Animals > Birds > Galliformes)
Derived from the reference map by orthology, which does not show that the pathway is active here.

Reaction sequence 1:
Step 1: L-Glutamate => gamma-L-Glutamyl-L-cysteine. ATP + L-Glutamate + L-Cysteine <=> ADP + Orthophosphate + gamma-L-Glutamyl-L-cysteine (R00894, EC 6.3.2.2). Catalysed by glutamate---cysteine ligase catalytic subunit: GCLC (107312116); glutamate---cysteine ligase regulatory subunit: GCLM (107317396).
Step 2: gamma-L-Glutamyl-L-cysteine => Glutathione. ATP + gamma-L-Glutamyl-L-cysteine + Glycine <=> ADP + Orthophosphate + Glutathione (R00497, EC 6.3.2.3). Catalysed by glutathione synthase: GSS (107322852).

Further reactions:
  gamma-L-Glutamyl-L-cysteine => L-Cysteine + 5-Oxoproline. gamma-L-Glutamyl-L-cysteine <=> 5-Oxoproline + L-Cysteine (R02743, EC 4.3.2.9). Catalysed by gamma-glutamylcyclotransferase: GGCT (107309325).
  NADPH + Glutathione disulfide => NADP+ + Glutathione. 2 Glutathione + NADP+ <=> Glutathione disulfide + NADPH + H+ (R00115, EC 1.8.1.7). Catalysed by glutathione reductase (NADPH): GSR (107313196).
  Glutathione => Glutathione disulfide. Hydrogen peroxide + 2 Glutathione <=> Glutathione disulfide + 2 H2O (R00274, EC 1.11.1.9). Catalysed by glutathione peroxidase: GPX2 (107314149), GPX7 (107317646), GPX3 (107320195), GPX1 (107319610), GPX8 (107305999).
  Glutathione => Cys-Gly + L-Glutamate. Glutathione + H2O <=> Cys-Gly + L-Glutamate (R00494, EC 3.4.19.13). Catalysed by gamma-glutamyltranspeptidase / glutathione hydrolase: GGT7 (107322825); gamma-glutamyltranspeptidase / glutathione hydrolase / leukotriene-C4 hydrolase: GGT1 (107321394), GGT5 (107321395).
  Cys-Gly => Glycine + L-Cysteine. Cys-Gly + H2O <=> L-Cysteine + Glycine (R00899, EC 3.4.11.1, 3.4.11.2). Catalysed by aminopeptidase N: ANPEP (107318986); cytosol aminopeptidase: LAP3 (107313993).
  Glutathione + L-Amino acid => (5-L-Glutamyl)-L-amino acid + Cys-Gly. Glutathione + L-Amino acid <=> Cys-Gly + (5-L-Glutamyl)-L-amino acid (R01262, EC 2.3.2.2). Catalysed by gamma-glutamyltranspeptidase / glutathione hydrolase: GGT7; gamma-glutamyltranspeptidase / glutathione hydrolase / leukotriene-C4 hydrolase: GGT1, GGT5.
  (5-L-Glutamyl)-L-amino acid <=> 5-Oxoproline + L-Amino acid (R03749, EC 4.3.2.9). Catalysed by gamma-glutamylcyclotransferase: GGCT.
  Glutathione => Glutathione disulfide. Insulin + 2 Glutathione <=> Reduced insulin + Glutathione disulfide (R02824, EC 1.8.4.2). Catalysed by protein-disulfide reductase (glutathione): TXNDC12 (107317647).
  Glutathione => Glutathione disulfide. Lipid hydroperoxide + 2 Glutathione <=> Lipid + Glutathione disulfide + 2 H2O (R03167, EC 1.11.1.12). Catalysed by phospholipid-hydroperoxide glutathione peroxidase: GPX4 (107325473).
  RX + Glutathione => R-S-Glutathione. RX + Glutathione <=> Halide + R-S-Glutathione (R03522, EC 2.5.1.18). Catalysed by glutathione S-transferase: MGST1 (107316412), GSTO1 (107316096), MGST3 (107317243), MGST2 (107313103), 107312125, 107312127, 107312129, 107312130, 107312132, 107312133, 107321445, 107324759, 107321318; prostaglandin-H2 D-isomerase / glutathione transferase: HPGDS (107313254); glutathione S-transferase kappa 1: GSTK1 (107319110); glutathione transferase: LANCL1 (107316484).
  R-S-Glutathione => R-S-Cysteinylglycine + L-Glutamate. R-S-Glutathione + H2O <=> R-S-Cysteinylglycine + L-Glutamate (R03916, EC 2.3.2.2). Catalysed by gamma-glutamyltranspeptidase / glutathione hydrolase: GGT7; gamma-glutamyltranspeptidase / glutathione hydrolase / leukotriene-C4 hydrolase: GGT1, GGT5.
  R-S-Cysteinylglycine => S-Substituted L-cysteine + Glycine. R-S-Cysteinylglycine + H2O <=> S-Substituted L-cysteine + Glycine (R04951, EC 3.4.11.1, 3.4.11.2). Catalysed by aminopeptidase N: ANPEP; cytosol aminopeptidase: LAP3.
  S-Substituted L-cysteine + Acetyl-CoA => S-Substituted N-acetyl-L-cysteine. Acetyl-CoA + S-Substituted L-cysteine <=> CoA + S-Substituted N-acetyl-L-cysteine (R04950, EC 2.3.1.80). Catalysed by N-acetyltransferase 8: 107306852, 107306853, 107306860.
  Glutathione => Glutathione disulfide. Protein dithiol + Glutathione disulfide <=> Protein disulfide + 2 Glutathione (R03915, EC 1.8.4.2). Catalysed by protein-disulfide reductase (glutathione): TXNDC12.
  Glutathione <=> Cys-Gly + 5-Oxoproline (R11861, EC 4.3.2.7). Catalysed by glutathione-specific gamma-glutamylcyclotransferase: CHAC1 (107314733), CHAC2 (107310758).
  Glutathione => Glutathione disulfide. 2 Glutathione + ROOH <=> Glutathione disulfide + H2O + ROH (R12578, EC 1.11.1.27). Catalysed by peroxiredoxin 6: PRDX6 (107317113).
  Spermidine => Spermine. S-Adenosylmethioninamine + Spermidine <=> 5'-Methylthioadenosine + Spermine (R02869, EC 2.5.1.22). Catalysed by spermine synthase: SMS (107324967).
  Tryparedoxin => Tryparedoxin disulfide. 2'-Deoxyribonucleoside diphosphate + Tryparedoxin disulfide + H2O <=> Ribonucleoside diphosphate + Tryparedoxin (R08363, EC 1.17.4.1). Catalysed by ribonucleoside-diphosphate reductase subunit M1: RRM1 (107308587); ribonucleoside-diphosphate reductase subunit M2: RRM2B (107310462), RRM2 (107312233).
  Trypanothione => Trypanothione disulfide. 2'-Deoxyribonucleoside diphosphate + Trypanothione disulfide + H2O <=> Ribonucleoside diphosphate + Trypanothione (R08364, EC 1.17.4.1). Catalysed by ribonucleoside-diphosphate reductase subunit M1: RRM1; ribonucleoside-diphosphate reductase subunit M2: RRM2B, RRM2.
  NADP+ => NADPH. Isocitrate + NADP+ <=> 2-Oxoglutarate + CO2 + NADPH + H+ (R00267, EC 1.1.1.42). Catalysed by isocitrate dehydrogenase: IDH1 (107316594), IDH2 (107318955).
  NADP+ => NADPH. 6-Phospho-D-gluconate + NADP+ <=> D-Ribulose 5-phosphate + CO2 + NADPH + H+ (R01528, EC 1.1.1.44). Catalysed by 6-phosphogluconate dehydrogenase: PGD (107323383).
  L-Ornithine => Putrescine. L-Ornithine <=> Putrescine + CO2 (R00670, EC 4.1.1.17). Catalysed by ornithine decarboxylase: ODC1 (107312224).
  Putrescine => Spermidine. S-Adenosylmethioninamine + Putrescine <=> 5'-Methylthioadenosine + Spermidine (R01920, EC 2.5.1.16). Catalysed by spermidine synthase: SRM (107323520).
  Cadaverine => Aminopropylcadaverine. S-Adenosylmethioninamine + Cadaverine <=> 5'-Methylthioadenosine + Aminopropylcadaverine (R08359, EC 2.5.1.16). Catalysed by spermidine synthase: SRM.

This pathway is Glutathione metabolism - Coturnix japonica (Japanese quail).
KEGG pathway cjo00480
Class: Metabolism > Metabolism of other amino acids

Modules complete in this genome:
  Glutathione biosynthesis, glutamate => glutathione (M00118)
